# RNA processing > pre-mRNA splicing > U1/U2/U4/U5-associated Sm accessory ribonucleoprotein complex > component Sm-D3

Organism: Phyllostachys edulis
Source: MapMan bin assignment (PLAZA 5.0)

Genes assigned to this bin (4):
PH02Gene46731, PH02Gene31342, PH02Gene19138, PH02Gene05007

Identifier: 16.2.2.4
Parent bin: RNA processing > pre-mRNA splicing > U1/U2/U4/U5-associated Sm accessory ribonucleoprotein complex
